L-threonine biosynthesis

Organism: Panicum hallii
Source: PhalliiCyc enzyme list, placed on PMN pathways by enzyme name (computationally predicted pathway/genome database)

Identifier: HOMOSER-THRESYN-PWY
Pathway class: L-threonine Biosynthesis
Part of: superpathway of L-threonine biosynthesis; superpathway of L-isoleucine biosynthesis I; superpathway of L-lysine, L-threonine and L-methionine biosynthesis II
Linked pathways: L-threonine -> L-isoleucine biosynthesis I (from threonine); L-homoserine -> L-homoserine biosynthesis
Evidence in the reference record: experimental

Summary (from the reference record of this pathway):
General Background: The amino-acid L-aspartate is central to the synthesis of several other amino-acids (see superpathway of lysine, threonine and methionine biosynthesis II), amongst those is L-threonine. Although the pathway presented here starts from L-homoserine, the branch point in aspartate metabolism leading to threonine is O-phospho-L-homoserine. The conversion of L-homoserine into L-threonine involves two enzymes: homoserine kinase and threonine synthase. Both of these steps are catalyzed in the chloroplast.

Reactions in order:
1. L-homoserine + ATP => H+ + O-phospho-L-homoserine + ADP (EC 2.7.1.39; HOMOSERKIN-RXN)
   enzyme: homoserine kinase, encoded by Pahal.1G461000
2. O-phospho-L-homoserine + H2O => phosphate + L-threonine (EC 4.2.3.1; THRESYN-RXN)
   enzyme: threonine synthase, encoded by Pahal.5G196200, Pahal.3G192300

Genes (3): Pahal.1G461000, Pahal.5G196200, Pahal.3G192300
